A pathway in Pan troglodytes.

Interactions:
- Fibroblast proliferation, resistance to apoptosis, differentiation into myofibroblasts, collagen production -- Epithelial injury and apoptosis: disturbed interaction with mesenchymal cells, epithelial-mesenchymal transition (promoted by ([Oxidative Stress], [Inflammation], [Coagulation disturbances]))
- Fibroblast proliferation, resistance to apoptosis, differentiation into myofibroblasts, collagen production -- ROS production
- Fibroblast proliferation, resistance to apoptosis, differentiation into myofibroblasts, collagen production -- [p38 MAPK]
- Epithelial injury and apoptosis: disturbed interaction with mesenchymal cells, epithelial-mesenchymal transition -- [MAPK signaling]
- Epithelial injury and apoptosis: disturbed interaction with mesenchymal cells, epithelial-mesenchymal transition -- [NF-KB]
- Epithelial injury and apoptosis: disturbed interaction with mesenchymal cells, epithelial-mesenchymal transition -- [Inflammasome activation]
- [NF-KB] leads to [MAPK signaling]
- [Inflammasome activation] -- IL1B
- IL1B -- TGFB1
- IL1B -- PDGFB
- IL1B -- CMA1
- IL1B inhibits AE3 ([Collagen producton]) (PMID 22824096)
- TGFB1 -- KE3 ([Matrix metalloproteinases], TIMP1, MMP9, MMP2)
- TGFB1 -- (CCN2, TGFA)
- TGFB1 -- SMAD7
- TGFB1 -- CCL3
- SMAD7 -- TGFA
- SMAD7 -- MT2A (LOC100614151)
- SMAD7 leads to AE3 ([Collagen producton])
- TGFA -- (GREM1, ATP11A)
- MT2A (LOC100614151) -- ([Stress fibre assembly], ELN)
- AE3 ([Collagen producton]) leads to Excess deposition and/or reduced turnover of extracellular matrix (ECM); KE5
- Excess deposition and/or reduced turnover of extracellular matrix (ECM); KE5 leads to Pulmonary fibrosis; AO
- PDGFB -- PARN
- PDGFB -- PDGFA
- PDGFB -- CCL4
- PARN -- (SFTPA2, SFTPA1, SFTPC)
- ROS production leads to KE4 ([p38 MAPK])
- [p38 MAPK] -- TGFB1
- Macrophage-related oxidative stress and inflammasome activation -- ROS production
- Macrophage-related oxidative stress and inflammasome activation -- [Inflammasome activation]
- Macrophage-related oxidative stress and inflammasome activation -- [NF-KB]
- Macrophage-related oxidative stress and inflammasome activation -- [NADPH oxidase]
- ROS production leads to [Inflammasome activation]
- [NF-KB] leads to TNF
- TNF -- TGFB1
- [NADPH oxidase] leads to ROS production
- CEBPB -- KE1/KE3 ([Cytokines and inflammatory response], CXCL2, IL6, CSF3, IL13, PDGFA, IL5, IL12B, IL4, CSF2)
- CEBPB -- FAM13A
- CEBPB -- MIE; KE1/KE3; AE2 ([Apoptosis], CCL4, CCL2, CXCL8, CCR3, CCL5, CCL11, CCR2, CCL3, [Toll-like receptor signaling])
- SKIL -- IL12B
- SPP1 -- IGF1
- CCL5 -- CCL2
- CCL2 -- (CCR3, CCL11, CCR2)
- CCL2 inhibits [Apoptosis]
- SERPINA1 -- ([Chemokine signaling], [Apoptosis], CCL4, CCL2, CXCL8, CCR3, CCL5, CCL11, CCR2, CCL3, [Toll-like receptor signaling])
- SERPINA1 -- ([Differentiation Pathway], FGF1, FGF2, EGF, FGF7, HGF, IGF1)
- SERPINA1 -- Serine-type peptidase activity (DPP9)
- (DSP, STN1) -- HGF
- ELMOD2 -- Serine-type peptidase activity (DPP9)
- PLAU -- HGF
- PTX3 -- FGF2

Also drawn, without a connecting line: Salivary secretion (MUC5B); Telomere organization (RTEL1, TERC, TERT); Methylation/ chromatin binding (MECP2); ([Oxidative Stress], [Inflammation], [Coagulation disturbances])

Genes and proteins (63): ELMOD2, RTEL1, CXCL2, SPP1, DPP9, FGF1, CCL4, SMAD7, CCN2, SFTPA2, PARN, CCL2, SERPINA1, SKIL, TNF, SFTPA1, IL6, EDN1, ELN, CSF3, GREM1, DSP, TERT, MECP2, CXCL8, STN1, CALCA, TGFA, IL13, IL1B, CCR3, CCL5, PDGFA, CCL11, ATP11A, FGF2, CMA1, IL5, EGF, TIMP1, IL12B, BMP7, PDGFB, PTX3, NFE2L2, MMP9, FGF7, MUC5B, CEBPB, CYSLTR2, HMOX1, MMP2, HGF, SFTPC, CCR2, IL4, CSF2, PLAU, FAM13A, CCL3, LOC100614151, IGF1, TGFB1

Metabolites: ROS production (CHEBI:26523)

This is the pathway: Lung fibrosis
Organism: Pan troglodytes. WikiPathways WP3624.
This pathway was inferred from Homo sapiens pathway WP3624.gpml (WP3624_r137977) with a 95.0% conversion rate.
Classified as: respiratory system disease pathway; pulmonary fibrosis; carbon nanotube response pathway

Lung fibrosis pathway linked to events (molecular initiating event, key events and associative events) in a putative Adverse Outcome Pathway for lung fibrosis.


Proteins on this pathway have targeted assays available via the CPTAC Assay Portal.

Linked pathways: Chemokine signaling; Matrix metalloproteinases; Collagen producton; Chondrocyte differentiation; Stress fibre assembly; Differentiation Pathway; NRF2 signaling; TGF beta signaling; Cytokines and inflammatory response; Apoptosis; MAPK signaling; Oxidative Stress; Inflammasome activation; NADPH oxidase; Inflammation; Coagulation disturbances; NF-KB; p38 MAPK; Toll-like receptor signaling
Diagram labels: All genes in the network are directly associated with pulmonary fibrosis in the Comparative Toxicogenomics Database (CTD); Additional non-connected genes with direct association to pulmonary fibrosis in the Comparative Toxicogenomics Database (CTD); Legend; Events related to the Adverse Outcome Pathway for pulmonary fibrosis (AOP:173); KE - Key Event; KE1 (KE:1496) - Increased, secretion of proinflammatory and profibrotic mediators; KE2 (KE:1497) - Increased, recruitment of inflammatory cells; - (KE:1498) - Loss of alveolar capillary membrane integrity; KE3 (KE:1499) - Increased, activation of T (T) helper (h) type 2 cells; KE4 (KE:1500) - Increased, fibroblast proliferation and myofibroblast differentiation; KE5 (KE:1501) - Increased, extracellular matrix deposition; AE - Associative Event; AE1 - Increase of reactive oxygen species levels; AE2 - Cellular toxicity, cell death; AE3 - Collagen production; AO - Adverse Outcome; AO (KE:1458) - Pulmonary fibrosis; MIE - Molecular Initiating Event; MIE (KE:1495) - Interaction with the lung resident cell membrane components; Intermediate filament cytoskeleton
Notes on components:
- [Chondrocyte differentiation]: Link to the pathway Endochondrial ossification describing chondrocyte differentiation. Chondrocytes produce and maintain cartilage consisting mainly of collagen and proteoglycans.
- [Stress fibre assembly]: Link to Elastic fibre formation, which describes the dynamic connective tissues such as large arteries and lung parenchyma. The stress fibre assembly related gene ELN is involved in this pathway.
Literature for components:
- [Chondrocyte differentiation]: PMID 8634065
- [Stress fibre assembly]: PMID 18755000
- [Apoptosis]: PMID 22824096
- [Inflammasome activation]: PMID 26926090
- ROS production: PMID 26926090
References:
- Nymark P et al. (2017) A data fusion pipeline for generating and enriching Adverse Outcome Pathway descriptions. Toxicol Sci. PMID 29149350
- Montojo J et al. (2014) GeneMANIA: Fast gene network construction and function prediction for Cytoscape. http://www.ncbi.nlm.nih.gov/pubmed/25254104. PMID 25254104
- Naumanen P, Lappalainen P, Hotulainen P (2008) Mechanisms of actin stress fibre assembly J Microsc. 2008 Sep;231(3):446-54. doi: 10.1111/j.1365-2818.2008.02057.x.. PMID 18755000
- Davis AP et al. (2015) The Comparative Toxicogenomics Database's 10th year anniversary: update 2015 http://www.ncbi.nlm.nih.gov/pubmed/25326323. PMID 25326323
- Muir H. (1995) The chondrocyte, architect of cartilage. Biomechanics, structure, function and molecular biology of cartilage matrix macromolecules. Bioessays. 1995 Dec;17(12):1039-48.. PMID 8634065
- Todd NW et al. (2012) Molecular and cellular mechanisms of pulmonary fibrosis. http://www.ncbi.nlm.nih.gov/pubmed/22824096. PMID 22824096
- Vietti G et al. (2016) Mechanisms of lung fibrosis induced by carbon nanotubes: towards an Adverse Outcome Pathway (AOP). http://www.ncbi.nlm.nih.gov/pubmed/26926090. PMID 26926090
- Labib S et al. (2016) Nano-risk Science: application of toxicogenomics in an adverse outcome pathway framework for risk assessment of multi-walled carbon nanotubes http://www.ncbi.nlm.nih.gov/pubmed/26979667. PMID 26979667